Organism: Paraperlucidibaca baekdonensis. Proteins placed by automatic annotation (unreviewed entries).

Sub-pathway: (S)-malate from isocitrate
Step 2 of 2: malate synthase (EC 2.3.3.9). Genes: glcB (DFR26_1997, A0A3E0H3Q6)
  glyoxylate + acetyl-CoA + H2O = (S)-malate + CoA + H(+) [RHEA:18181]

Pathway: glyoxylate cycle (carbohydrate metabolism) in Paraperlucidibaca baekdonensis.
